EMBL GEMs Microbacterium ketosireducens DSM 12510: Butanoate metabolism
Organism: Microbacterium ketosireducens DSM 12510
3 reactions and 3 genes.
The model file names no subsystems; reactions are grouped by the subsystem or pathway that their identifiers have in BiGG, VMH, KEGG or MetaCyc, so a group may be only a fragment of its pathway.

reaction | equation | compartment | EC | gene rule | PMID
4HBCOAH: 4-hydroxybutanoyl-CoA dehydratase | 4-Hydroxybutanoyl-CoA => H2O + Vinylacetyl-CoA | cytosol | - | WP_045277152.1 | -
BTDD_RR: R R  butanediol dehydrogenase | NAD+ + R R 2 3 Butanediol <=> H+ + NADH + R Acetoin | cytosol | 1.1.1.4 | WP_045274159.1 | -
HCO3E: HCO3 equilibration reaction | CO2 + H2O <=> H+ + Bicarbonate | cytosol | 4.2.1.1 | WP_045275733.1 (can also be spontaneous) | -

Genes: WP_045277152.1, WP_045274159.1, WP_045275733.1